Pathway: Cysteine and methionine metabolism - Proteiniphilum saccharofermentans
KEGG pathway psac00270
Organism: Proteiniphilum saccharofermentans (Prokaryotes > Bacteria > Bacteroidota > Proteiniphilum)
Projected from a reference pathway through KEGG orthologs, so not all of it need apply to this organism.
Class: Metabolism > Amino acid metabolism

Cysteine and methionine are sulfur-containing amino acids. Cysteine is synthesized from serine through different pathways in different organism groups. In bacteria and plants, cysteine is converted from serine (via acetylserine) by transfer of hydrogen sulfide. In animals, methionine-derived homocysteine is used as sulfur source and its condensation product with serine (cystathionine) is converted to cysteine. Cysteine is metabolized to pyruvate in multiple routes. Methionine is an essential amino acid, which animals cannot synthesize. In bacteria and plants, methionine is synthesized from aspartate. S-Adenosylmethionine (SAM), synthesized from methionine and ATP, is a methyl group donor in many important transfer reactions including DNA methylation for regulation of gene expression. SAM may also be used to regenerate methionine in the methionine salvage pathway.

[Cysteine biosynthesis, serine => cysteine (module M00021, complete in this genome)]
1) L-Serine <=> O-Acetyl-L-serine. L-Serine + Acetyl-CoA <=> O-Acetyl-L-serine + CoA (R00586, EC 2.3.1.30). Catalysed by serine O-acetyltransferase: PSM36_2950.
2) O-Acetyl-L-serine + Hydrogen sulfide => L-Cysteine. O-Acetyl-L-serine + Hydrogen sulfide <=> L-Cysteine + Acetate (R00897, EC 2.5.1.47). Catalysed by cysteine synthase: PSM36_1936.

[Methionine biosynthesis, aspartate => homoserine => methionine (module M00017, partly present)]
1) L-Aspartate => 4-Phospho-L-aspartate. ATP + L-Aspartate <=> ADP + 4-Phospho-L-aspartate (R00480, EC 2.7.2.4). Catalysed by aspartate kinase: PSM36_3285; bifunctional aspartokinase / homoserine dehydrogenase 1: thrA (PSM36_0078).
2) 4-Phospho-L-aspartate => L-Aspartate 4-semialdehyde. L-Aspartate 4-semialdehyde + Orthophosphate + NADP+ <=> 4-Phospho-L-aspartate + NADPH + H+ (R02291, EC 1.2.1.11). Catalysed by aspartate-semialdehyde dehydrogenase: asd (PSM36_0289).
3) L-Aspartate 4-semialdehyde <=> L-Homoserine. L-Homoserine + NAD+ <=> L-Aspartate 4-semialdehyde + NADH + H+ (R01773, EC 1.1.1.3). Catalysed by bifunctional aspartokinase / homoserine dehydrogenase 1: thrA. Alternatively: L-Homoserine + NADP+ <=> L-Aspartate 4-semialdehyde + NADPH + H+ (R01775, EC 1.1.1.3). Catalysed by bifunctional aspartokinase / homoserine dehydrogenase 1: thrA.
4) L-Homoserine <=> O-Succinyl-L-homoserine. Succinyl-CoA + L-Homoserine <=> CoA + O-Succinyl-L-homoserine (R01777, EC 2.3.1.46). Catalysed by homoserine O-succinyltransferase/O-acetyltransferase: metA (PSM36_2040).
5) O-Succinyl-L-homoserine => L-Cystathionine. Reaction R03260. No gene is listed for this step.
6) From the product of step 3: L-Homoserine => O-Phospho-L-homoserine. Reaction R01771. No gene is listed for this step.
7) O-Phospho-L-homoserine => L-Cystathionine. Reaction R13363. No gene is listed for this step.
8) L-Cystathionine => L-Homocysteine. L-Cystathionine + H2O <=> L-Homocysteine + Ammonia + Pyruvate (R01286, EC 4.4.1.13). Catalysed by cysteine-S-conjugate beta-lyase: patB (PSM36_1342).
9) L-Homocysteine => L-Methionine. 5-Methyltetrahydrofolate + L-Homocysteine <=> Tetrahydrofolate + L-Methionine (R00946, EC 2.1.1.13). Catalysed by 5-methyltetrahydrofolate--homocysteine methyltransferase: metH (PSM36_2810).

[Methionine degradation (module M00035, partly present)]
1) L-Methionine => S-Adenosyl-L-methionine. Orthophosphate + Diphosphate + S-Adenosyl-L-methionine <=> ATP + L-Methionine + H2O (R00177, EC 2.5.1.6). Catalysed by S-adenosylmethionine synthetase: metK (PSM36_2670).
2) S-Adenosyl-L-methionine => S-Adenosyl-L-homocysteine. Reaction R04858. No gene is listed for this step.
3) S-Adenosyl-L-homocysteine => L-Homocysteine. S-Adenosyl-L-homocysteine + H2O <=> Adenosine + L-Homocysteine (R00192, EC 3.13.2.1). Catalysed by adenosylhomocysteinase: ahcY (PSM36_1913).
4) L-Serine + L-Homocysteine => L-Cystathionine. Reaction R01290. No gene is listed for this step.

[Further reactions]
5'-Methylthioadenosine => S-Methyl-5-thio-D-ribose 1-phosphate. 5'-Methylthioadenosine + Orthophosphate <=> Adenine + S-Methyl-5-thio-D-ribose 1-phosphate (R01402, EC 2.4.2.28). Catalysed by purine-nucleoside/S-methyl-5'-thioadenosine phosphorylase / adenosine deaminase: PSM36_0394.
Methanethiol => L-Methionine. O-Acetyl-L-homoserine + Methanethiol <=> L-Methionine + Acetate (R00651, EC 2.5.1.49). Catalysed by O-acetylhomoserine (thiol)-lyase: PSM36_1937, cysD (PSM36_0731).
L-Homoserine => O-Acetyl-L-homoserine. Acetyl-CoA + L-Homoserine <=> CoA + O-Acetyl-L-homoserine (R01776, EC 2.3.1.31). Catalysed by homoserine O-succinyltransferase/O-acetyltransferase: metA.
O-Acetyl-L-homoserine => L-Homocysteine. O-Acetyl-L-homoserine + Hydrogen sulfide <=> L-Homocysteine + Acetate (R01287, EC 2.5.1.49). Catalysed by O-acetylhomoserine (thiol)-lyase: PSM36_1937, cysD.
O-Acetyl-L-homoserine => L-Homocysteine. O-Acetyl-L-homoserine + Thiosulfate + Thioredoxin + H+ <=> L-Homocysteine + Sulfite + Thioredoxin disulfide + Acetate (R02026). Catalysed by O-acetylhomoserine (thiol)-lyase: PSM36_1937, cysD.
2-Oxobutanoate <=> (S)-2-Aminobutanoate. (S)-2-Aminobutanoate + 2-Oxoglutarate <=> 2-Oxobutanoate + L-Glutamate (R10991, EC 2.6.1.42). Catalysed by branched-chain amino acid aminotransferase: ilvE (PSM36_3478).
L-Cysteine <=> Pyruvate. L-Cysteine + H2O <=> Hydrogen sulfide + Pyruvate + Ammonia (R00782, EC 4.4.1.13). Catalysed by cysteine-S-conjugate beta-lyase: patB.
3-Sulfino-L-alanine => 3-Sulfinylpyruvate. 3-Sulfino-L-alanine + 2-Oxoglutarate <=> 3-Sulfinylpyruvate + L-Glutamate (R02619, EC 2.6.1.1). Catalysed by aspartate aminotransferase: aatA (PSM36_0428), PSM36_1573.
L-Cysteine <=> Mercaptopyruvate. L-Cysteine + 2-Oxoglutarate <=> Mercaptopyruvate + Glutamate (R00896, EC 2.6.1.1). Catalysed by aspartate aminotransferase: aatA, PSM36_1573.
L-Cysteate <=> 3-Sulfopyruvate. L-Cysteate + 2-Oxoglutarate <=> 3-Sulfopyruvate + L-Glutamate (R02433, EC 2.6.1.1). Catalysed by aspartate aminotransferase: aatA, PSM36_1573.
L-Cystine => Thiocysteine. L-Cystine + H2O <=> Pyruvate + Ammonia + Thiocysteine (R02408, EC 4.4.1.13). Catalysed by cysteine-S-conjugate beta-lyase: patB.
L-Serine => Dehydroalanine. L-Serine <=> Dehydroalanine + H2O (R00590, EC 4.3.1.17). Catalysed by L-serine dehydratase: PSM36_1267.
O-Phospho-L-serine <=> 3-Phosphonooxypyruvate. O-Phospho-L-serine + 2-Oxoglutarate <=> 3-Phosphonooxypyruvate + L-Glutamate (R04173, EC 2.6.1.52). Catalysed by phosphoserine aminotransferase: serC (PSM36_0622).
3-Phosphonooxypyruvate <=> 3-Phospho-D-glycerate. 3-Phospho-D-glycerate + NAD+ <=> 3-Phosphonooxypyruvate + NADH + H+ (R01513, EC 1.1.1.95). Catalysed by D-3-phosphoglycerate dehydrogenase / 2-oxoglutarate reductase: PSM36_0621.
O-Phospho-L-serine => L-Cysteine. O-Phospho-L-serine + Hydrogen sulfide <=> L-Cysteine + Orthophosphate (R07274, EC 2.5.1.47). Catalysed by cysteine synthase: PSM36_1936.
L-Methionine S-oxide => L-Methionine. L-Methionine + Thioredoxin disulfide + H2O <=> L-Methionine S-oxide + Thioredoxin (R02025, EC 1.8.4.14). Catalysed by L-methionine (R)-S-oxide reductase: PSM36_1356.
(2R)-3-Sulfolactate <=> 3-Sulfopyruvate. (2R)-3-Sulfolactate + NAD+ <=> 3-Sulfopyruvate + NADH + H+ (R07136, EC 1.1.1.37). Catalysed by malate dehydrogenase: mdh (PSM36_2514).

[Compounds on the reference map, across all species]
S-Adenosyl-L-methionine; S-Adenosyl-L-homocysteine; Pyruvate; L-Alanine; L-Aspartate; Glutathione; Sulfate; L-Serine; L-Methionine; Sulfite; L-Cysteine; 2-Oxobutanoate; L-Homocysteine; 5'-Methylthioadenosine; 3-Phospho-D-glycerate; L-Homoserine; Hydrogen sulfide; Methanethiol; L-Aspartate 4-semialdehyde; L-Cystine; L-Cysteate; 3-Sulfino-L-alanine; D-Cysteine; Mercaptopyruvate; O-Acetyl-L-serine; O-Phospho-L-serine; O-Acetyl-L-homoserine; O-Succinyl-L-homoserine; S-Adenosylmethioninamine; 4-Methylthio-2-oxobutanoic acid; 1-Aminocyclopropane-1-carboxylate; L-Homocystine; Thiocysteine; Dehydroalanine; L-Cystathionine; (S)-2-Aminobutanoate; L-Methionine S-oxide; 4-Phospho-L-aspartate; 5-Methylthio-D-ribose; N-Formylmethionine; 3-Phosphonooxypyruvate; S-Inosyl-L-homocysteine; S-Ribosyl-L-homocysteine; S-Methyl-5-thio-D-ribose 1-phosphate; S-Methyl-5-thio-D-ribulose 1-phosphate; Nicotianamine; Aminoacyl-L-methionine; S-Glutathionyl-L-cysteine; 3-Sulfinylpyruvate; 3-Sulfopyruvate; 3-Mercaptolactate; S-Sulfo-L-cysteine; Ethylene; 3-(Methylthio)propanoate; Sulfur dioxide; 1-Deoxy-D-xylulose 5-phosphate; HSO3-; (S)-3-Sulfolactate; (2R)-3-Sulfolactate; 1,2-Dihydroxy-5-(methylthio)pent-1-en-3-one; 2,3-Diketo-5-methylthiopentyl-1-phosphate; 2-Hydroxy-3-keto-5-methylthiopentenyl-1-phosphate; N-Acyl-L-homoserine lactone; 5'-S-Methyl-5'-thioinosine; gamma-L-Glutamyl-L-2-aminobutyrate; Ophthalmate; S-Methyl-1-thio-D-xylulose 5-phosphate

[Modules complete in this genome]
Cysteine biosynthesis, serine => cysteine (M00021)

[Related pathways]
Glycolysis / Gluconeogenesis; Alanine, aspartate and glutamate metabolism; Glycine, serine and threonine metabolism; Valine, leucine and isoleucine biosynthesis; Taurine and hypotaurine metabolism; Glutathione metabolism; Pyruvate metabolism; Propanoate metabolism; Pantothenate and CoA biosynthesis; Terpenoid backbone biosynthesis; Sulfur metabolism
